A KEGG organism pathway
Organism: Streptomyces halobius (Prokaryotes > Bacteria > Actinomycetota > Streptomyces)
Genes are placed on KEGG's reference pathway by orthology. The organism may not use every step.
Only part of this genome's gene assignments is listed here.

## Genes
- mraY (K9S39_32650): phospho-N-acetylmuramoyl-pentapeptide-transferase [K01000; EC 2.7.8.13]
- alr (K9S39_25295): alanine racemase [K01775; EC 5.1.1.1]
- murF (K9S39_32645): UDP-N-acetylmuramoyl-tripeptide--D-alanyl-D-alanine ligase [K01929; EC 6.3.2.10]
- K9S39_37610: M15 family metallopeptidase [K08641; EC 3.4.13.22]

The pathway described above: Vancomycin resistance - Streptomyces halobius
KEGG pathway shau01502
Class: Human Diseases > Drug resistance: antimicrobial

Vancomycin (VCM) is a glycopeptide antibiotic agent that inhibits the synthesis of peptidolgycan in the production of bacterial cell walls. It is active in most Gram-positive bacteria and acts by binding to the D-Ala-D-Ala C-terminus of pentapeptide, thus blocking the addition of subunits to the peptidoglycan backbone. The resistance to VCM was first described among enterococci in the late 1980s in Europe. Subsequently, vancomycin-resistant enteococci (VRE) have been observed in many countries. The genes encoding resistance are carried on plasmids that can tranfer themselves from cell to cell and on tranponsons that can jump from plamids to the chromosome. Up to now, at least six resistance operon types are characterized, namely VanA, VanB, VanC, VanD, VanE and VanG. The VanA and VanB operons are detected on plasmids or in the chromosome, whereas the rest are found in the chromosome. In addition, Streptomyces, which is non-pathogenic, non-glycopeptide-producing actinomycete, also shows high-level resistance to VCM. In Streptomyces, novel genes (vanK and vanJ) are characterized with no counterparts found in the resistance clusters of pathogenic bacteria. The expression of vancomycin resistance pathway is induced by the VanS-VanR two component system, and D-Ala-D-Lac or D-Ala-D-Ser dipsipeptides are formed in place of D-Ala-D-Ala dipeptide. Thus, VCM cannot bind to pentadepsipeptide[D-Lac] or pentadepsipeptide[D-Ser]. The D-Ala-D-Lac variation shows high levels of resistance to VCM, especially in VanA type, wheras the D-Ala-D-Ser variation shows low levels of resistance. The modified pepidoglycan can interact with cross-linking enzymes (PBPs), thus cell wall is successfully formed.
